# Cellular respiration > oxidative phosphorylation > ATP synthase complex > membrane MF0 subcomplex > subunit ATP6

Organism: Triticum dicoccoides
Source: MapMan bin assignment (PLAZA 5.0)

Genes assigned to this bin (1):
- TRIDC1BG005090

Identifier: 2.4.6.1.7
Parent bin: Cellular respiration > oxidative phosphorylation > ATP synthase complex > membrane MF0 subcomplex
